Organism: Onchocerca ochengi. Proteins placed by automatic annotation (unreviewed entries).

Other members. Genes: NOO_LOCUS232 (A0A182DX60), NOO_LOCUS582 (A0A182DY41), NOO_LOCUS2322 (A0A182E2X0), NOO_LOCUS2943 (A0A182E4M2), NOO_LOCUS3682 (A0A182E6P3), NOO_LOCUS4151 (A0A182E801), NOO_LOCUS9744 (A0A182ENP1), NOO_LOCUS12116 (A0A3P7KXL6)

Pathway: 5-methoxycarbonylmethyl-2-thiouridine-tRNA biosynthesis (trna modification) in Onchocerca ochengi.
